# Coenzyme metabolism > molybdenum cofactor biosynthesis > molybdenum ion insertion > bifunctional molybdopterin adenylyltransferase and molybdenumtransferase (CNX1)

Organism: Oryza sativa Kitaake
Source: MapMan bin assignment (PLAZA 5.0)

Genes assigned to this bin (1):
- OsKitaake04g295900

Identifier: 7.1.3.1
Parent bin: Coenzyme metabolism > molybdenum cofactor biosynthesis > molybdenum ion insertion
